Organism: Physcomitrium patens
Source: MapMan bin assignment (MapMan store resource 542)

Plastocyanin copper-protein (3):
pp3c18_13090v3.1, pp3c19_21160v3.1, pp3c21_4230v3.1

Cytochrome hemoprotein (1):
pp3c13_8590v3.1

MapMan bin: Photosynthesis > photophosphorylation > Cytb6/f to PS-I electron carriers
Identifier: 1.1.3
Parent bin: Photosynthesis > photophosphorylation
Child terms with annotated genes: Photosynthesis > photophosphorylation > Cytb6/f to PS-I electron carriers > plastocyanin copper-protein (PetE) (3); Photosynthesis > photophosphorylation > Cytb6/f to PS-I electron carriers > cytochrome hemoprotein (Cytc6a) (1)
